Organism: Anaerocolumna sedimenticola. Proteins placed by automatic annotation (unreviewed entries).

Sub-pathway: glycerone phosphate from L-rhamnose
Step 1 of 3: L-rhamnose isomerase (EC 5.3.1.14). Genes: rhaA (Ana3638_14520, A0A6P1TPM1)
  L-rhamnopyranose = L-rhamnulose [RHEA:23160]
Step 3 of 3: rhamnulose-1-phosphate aldolase (EC 4.1.2.19). Genes: rhaD (Ana3638_22425, A0A6P1TSJ8)
  L-rhamnulose 1-phosphate = (S)-lactaldehyde + dihydroxyacetone phosphate [RHEA:19689]

Pathway: L-rhamnose degradation (carbohydrate degradation) in Anaerocolumna sedimenticola.
